MapMan bin: Protein translocation > nucleus > nucleocytoplasmic transport > nuclear pore complex (NPC) > outer ring > scaffold nucleoporin (RAE1)
Species: Spirodela polyrhiza
Database: MapMan bin assignment (PLAZA 5.0)
Identifier: 23.5.1.1.1.9
Parent bin: Protein translocation > nucleus > nucleocytoplasmic transport > nuclear pore complex (NPC) > outer ring

Genes assigned to this bin (1):
- Spipo15G0006000
